Erythritol degradation in Novosphingobium flavum

Class: Carbohydrate metabolism. Proteins placed by automatic annotation (unreviewed entries).

Member: L-erythrulose-1-phosphate isomerase (EC 5.3.1.33). Genes: tpiA (H7F51_12835, A0A7X1FSY9)
  L-erythrulose 1-phosphate = D-erythrulose 4-phosphate [RHEA:49588]
